Organism: Paracidovorax cattleyae. Proteins placed by automatic annotation (unreviewed entries).

Sub-pathway: protein N(6)-(lipoyl)lysine from octanoyl-[acyl-carrier-protein]
Step 1 of 2: lipoyl(octanoyl) transferase (EC 2.3.1.181). Genes: lipB (SAMN04489708_13051, A0A1H0VZ96)
  octanoyl-[ACP] + L-lysyl-[protein] = N(6)-octanoyl-L-lysyl-[protein] + holo-[ACP] + H(+) [RHEA:17665]
Step 2 of 2: lipoyl synthase (EC 2.8.1.8). Genes: lipA (SAMN04489708_13052, A0A1H0W000)
  [[Fe-S] cluster scaffold protein carrying a second [4Fe-4S](2+) cluster] + N(6)-octanoyl-L-lysyl-[protein] + 2 oxidized [2Fe-2S]-[ferredoxin] + 2 S-adenosyl-L-methionine + 4 H(+) = [[Fe-S] cluster scaffold protein] + N(6)-[(R)-dihydrolipoyl]-L-lysyl-[protein] + 4 Fe(3+) + 2 hydrogen sulfide + 2 5'-deoxyadenosine + 2 L-methionine + 2 reduced [2Fe-2S]-[ferredoxin] [RHEA:16585]

Pathway: protein lipoylation via endogenous pathway (protein modification) in Paracidovorax cattleyae.
